Protein translocation > nucleus > nucleocytoplasmic transport > cargo receptor activities > import karyopherin (IMB5)
Physcomitrium patens, MapMan bin assignment (PLAZA 5.0)

Identifier: 23.5.1.2.6
Parent bin: Protein translocation > nucleus > nucleocytoplasmic transport > cargo receptor activities

Genes assigned to this bin (1):
- LOC112280366 (uncharacterized LOC112280366)
